A KEGG organism pathway
Organism: Kutzneria buriramensis (Prokaryotes > Bacteria > Actinomycetota > Kutzneria)
The steps and any description are KEGG's general ones. This genome's genes are matched to them by orthology.
Only part of this genome's gene assignments is listed here.

Reactions
- Nitrite => Ammonia. Ammonia + 3 NAD+ + 2 H2O <=> Nitrite + 3 NADH + 3 H+ (R00787, EC 1.7.1.15). Catalysed by nitrite reductase (NADH) large subunit: nirB (Q4V65_21025); nitrite reductase (NADH) small subunit: nirD (Q4V65_21020).
- Ammonia => L-Glutamine. ATP + L-Glutamate + Ammonia <=> ADP + Orthophosphate + L-Glutamine (R00253, EC 6.3.1.2). Catalysed by glutamine synthetase: Q4V65_16535.
- L-Glutamate <=> Ammonia. L-Glutamate + NAD+ + H2O <=> 2-Oxoglutarate + Ammonia + NADH + H+ (R00243, EC 1.4.1.3). Catalysed by glutamate dehydrogenase (NAD(P)+): Q4V65_33030.
- L-Glutamate <=> Ammonia. L-Glutamate + NADP+ + H2O <=> 2-Oxoglutarate + Ammonia + NADPH + H+ (R00248, EC 1.4.1.13, 1.4.1.3). Catalysed by glutamate dehydrogenase (NAD(P)+): Q4V65_33030; glutamate synthase (NADPH) large chain: gltB (Q4V65_34735), gltB (Q4V65_43700).
- L-Glutamine => L-Glutamate. 2 L-Glutamate + NADP+ <=> L-Glutamine + 2-Oxoglutarate + NADPH + H+ (R00114, EC 1.4.1.13). Catalysed by glutamate synthase (NADPH) large chain: gltB.

The pathway described above: Nitrogen metabolism - Kutzneria buriramensis
KEGG pathway kbr00910
Class: Metabolism > Energy metabolism
